Homologous recombination - Vibrio ziniensis
KEGG pathway vzi03440
Organism: Vibrio ziniensis (Prokaryotes > Bacteria > other Gammaproteobacteria > Vibrio)
Projected from a reference pathway through KEGG orthologs, so not all of it need apply to this organism.
Only part of this genome's gene assignments is listed here.
Class: Genetic Information Processing > Replication and repair

[Genes]
* pnp (G5S32_02725): polyribonucleotide nucleotidyltransferase [K00962; EC 2.7.7.8]
* ruvC (G5S32_04875): crossover junction endodeoxyribonuclease RuvC [K01159; EC 3.1.21.10]
* dnaG (G5S32_12320): DNA primase [K02316; EC 2.7.7.101]
* polA (G5S32_14425): DNA polymerase I [K02335; EC 2.7.7.7]
* dnaE (G5S32_11180): DNA polymerase III subunit alpha [K02337; EC 2.7.7.7]
* dnaN (G5S32_00010): DNA polymerase III subunit beta [K02338; EC 2.7.7.7]
* G5S32_01805: DNA polymerase III subunit chi [K02339; EC 2.7.7.7]
* holA (G5S32_03915): DNA polymerase III subunit delta [K02340; EC 2.7.7.7]
* holB (G5S32_09835): DNA polymerase III subunit delta' [K02341; EC 2.7.7.7]
* G5S32_08120: 3'-5' exonuclease [K02342; EC 2.7.7.7]
* dnaQ (G5S32_11125): DNA polymerase III subunit epsilon [K02342; EC 2.7.7.7]
* G5S32_13730: 3'-5' exonuclease [K02342; EC 2.7.7.7]
* G5S32_18355: 3'-5' exonuclease [K02342; EC 2.7.7.7]
* G5S32_19275: DNA polymerase III subunit epsilon [K02342; EC 2.7.7.7]
* dnaX (G5S32_10085): DNA polymerase III subunit gamma/tau [K02343; EC 2.7.7.7]
* G5S32_11655: DNA polymerase III subunit psi [K02344; EC 2.7.7.7]
* priB (G5S32_13240): primosomal replication protein N [K02686]
* ssb (G5S32_05140): single-stranded DNA-binding protein [K03111]
* ssb (G5S32_13015): single-stranded DNA-binding protein [K03111]
* G5S32_16365: single-stranded DNA-binding protein [K03111]
* G5S32_15310: exonuclease SbcCD subunit D [K03547]
* ruvB (G5S32_04885): holliday junction DNA helicase RuvB [K03551; EC 5.6.2.4]
* recA (G5S32_12205): recombination protein RecA [K03553]
* recX (G5S32_12200): regulatory protein [K03565]
* recD (G5S32_11540): exodeoxyribonuclease V alpha subunit [K03581; EC 3.1.11.5]
* recB (G5S32_11545): exodeoxyribonuclease V beta subunit [K03582; EC 3.1.11.5]
* recC (G5S32_11550): exodeoxyribonuclease V gamma subunit [K03583; EC 3.1.11.5]
* recO (G5S32_02210): DNA repair protein RecO (recombination protein O) [K03584]
* recF (G5S32_00015): DNA replication and repair protein RecF [K03629]
* recN (G5S32_03535): DNA repair protein RecN (Recombination protein N) [K03631]
* recQ (G5S32_00440): ATP-dependent DNA helicase RecQ [K03654; EC 5.6.2.4]
* recG (G5S32_00815): ATP-dependent DNA helicase RecG [K03655; EC 5.6.2.4]
* uvrD (G5S32_00420): DNA helicase II [K03657; EC 5.6.2.4]
* priA (G5S32_00960): primosomal protein N' (replication factor Y) (superfamily II helicase) [K04066; EC 5.6.2.4]
* recR (G5S32_10075): recombination protein RecR [K06187]
* recJ (G5S32_02405): single-stranded-DNA-specific exonuclease RecJ [K07462; EC 3.1.-.-]
